Organism: Microlunatus sagamiharensis. Proteins placed by automatic annotation (unreviewed entries).

Sub-pathway: D-glyceraldehyde 3-phosphate and glycerone phosphate from D-glucose
Step 2 of 4: glucose-6-phosphate isomerase (EC 5.3.1.9). Genes: pgi (SAMN04488544_3208, A0A1H2N2S3)
  alpha-D-glucose 6-phosphate = beta-D-fructose 6-phosphate [RHEA:11816]
Step 3 of 4: diphosphate--fructose-6-phosphate 1-phosphotransferase (EC 2.7.1.90). Genes: pfp (SAMN04488544_1313, A0A1H2M392)
  beta-D-fructose 6-phosphate + diphosphate = beta-D-fructose 1,6-bisphosphate + phosphate + H(+) [RHEA:13613]
Step 4 of 4: fructose-bisphosphate aldolase (EC 4.1.2.13). Genes: SAMN04488544_3099 (A0A1H2N0N7)
  beta-D-fructose 1,6-bisphosphate = D-glyceraldehyde 3-phosphate + dihydroxyacetone phosphate [RHEA:14729]

Sub-pathway: D-glyceraldehyde 3-phosphate from glycerone phosphate
Step 1 of 1: triose-phosphate isomerase (EC 5.3.1.1). Genes: SAMN04488544_0719 (A0A1H2LRM7), tpiA (SAMN04488544_2358, A0A1H2MN66), SAMN04488544_3924 (A0A1H2NGB8)
  D-glyceraldehyde 3-phosphate = dihydroxyacetone phosphate [RHEA:18585]

Sub-pathway: pyruvate from D-glyceraldehyde 3-phosphate
Step 2 of 5: phosphoglycerate kinase (EC 2.7.2.3). Genes: pgk (SAMN04488544_2359, A0A1H2MN62)
  (2R)-3-phosphoglycerate + ATP = (2R)-3-phospho-glyceroyl phosphate + ADP [RHEA:14801]
Step 3 of 5: phosphoglycerate mutase (2,3-diphosphoglycerate-dependent) (EC 5.4.2.11); phosphoglycerate mutase (2,3-diphosphoglycerate-independent) (EC 5.4.2.12). Genes: gpmA (SAMN04488544_0030, A0A1H2LGK5)
  (2R)-2-phosphoglycerate = (2R)-3-phosphoglycerate [RHEA:15901]
Step 4 of 5: phosphopyruvate hydratase (EC 4.2.1.11). Genes: eno (SAMN04488544_2777, A0A1H2MUX3)
  (2R)-2-phosphoglycerate = phosphoenolpyruvate + H2O [RHEA:10164]
Step 5 of 5: pyruvate kinase (EC 2.7.1.40). Genes: SAMN04488544_2431 (A0A1H2MNR0)
  pyruvate + ATP = phosphoenolpyruvate + ADP + H(+) [RHEA:18157]

Pathway: glycolysis (carbohydrate degradation) in Microlunatus sagamiharensis.
